A KEGG organism pathway
Organism: Pararhodospirillum photometricum (Prokaryotes > Bacteria > Alphaproteobacteria > Pararhodospirillum)
Genes are placed on KEGG's reference pathway by orthology. The organism may not use every step.
Only part of this genome's gene assignments is listed here.

[Genes]
  RSPPHO_01575: Serine O-acetyltransferase [K00640; EC 2.3.1.30]
  RSPPHO_02830: Serine O-acetyltransferase [K00640; EC 2.3.1.30]

This pathway is Exopolysaccharide biosynthesis - Pararhodospirillum photometricum.
KEGG pathway rpm00543
Class: Metabolism > Glycan biosynthesis and metabolism
